IMP biosynthesis via de novo pathway in Trichoderma atroviride IMI 206040

Class: Purine metabolism. Proteins placed by automatic annotation (unreviewed entries).

Sub-pathway: 5-amino-1-(5-phospho-D-ribosyl)imidazole from N(2)-formyl-N(1)-(5-phospho-D-ribosyl)glycinamide
Step 1 of 2: phosphoribosylformylglycinamidine synthase (EC 6.3.5.3). Genes: TRIATDRAFT_142207 (G9NR06)
  N(2)-formyl-N(1)-(5-phospho-beta-D-ribosyl)glycinamide + L-glutamine + ATP + H2O = 2-formamido-N(1)-(5-O-phospho-beta-D-ribosyl)acetamidine + L-glutamate + ADP + phosphate + H(+) [RHEA:17129]
Step 2 of 2: phosphoribosylformylglycinamidine cyclo-ligase (EC 6.3.3.1); phosphoribosylamine--glycine ligase (EC 6.3.4.13). Genes: TRIATDRAFT_222018 (G9NX45)
  2-formamido-N(1)-(5-O-phospho-beta-D-ribosyl)acetamidine + ATP = 5-amino-1-(5-phospho-beta-D-ribosyl)imidazole + ADP + phosphate + H(+) [RHEA:23032]
  5-phospho-beta-D-ribosylamine + glycine + ATP = N(1)-(5-phospho-beta-D-ribosyl)glycinamide + ADP + phosphate + H(+) [RHEA:17453]

Sub-pathway: 5-amino-1-(5-phospho-D-ribosyl)imidazole-4-carboxylate from 5-amino-1-(5-phospho-D-ribosyl)imidazole (carboxylase route)
Step 1 of 1: phosphoribosylaminoimidazole carboxylase (EC 4.1.1.21). Genes: TRIATDRAFT_86584 (G9P1H7)
  5-amino-1-(5-phospho-D-ribosyl)imidazole-4-carboxylate + H(+) = 5-amino-1-(5-phospho-beta-D-ribosyl)imidazole + CO2 [RHEA:10792]

Sub-pathway: 5-amino-1-(5-phospho-D-ribosyl)imidazole-4-carboxamide from 5-amino-1-(5-phospho-D-ribosyl)imidazole-4-carboxylate
Step 2 of 2: adenylosuccinate lyase (EC 4.3.2.2). Genes: TRIATDRAFT_142164 (G9NR74)
  N(6)-(1,2-dicarboxyethyl)-AMP = fumarate + AMP [RHEA:16853]
  (2S)-2-[5-amino-1-(5-phospho-beta-D-ribosyl)imidazole-4-carboxamido]succinate = 5-amino-1-(5-phospho-beta-D-ribosyl)imidazole-4-carboxamide + fumarate [RHEA:23920]

Sub-pathway: IMP from 5-formamido-1-(5-phospho-D-ribosyl)imidazole-4-carboxamide
Step 1 of 1: IMP cyclohydrolase (EC 3.5.4.10); phosphoribosylaminoimidazolecarboxamide formyltransferase (EC 2.1.2.3). Genes: TRIATDRAFT_133737 (G9NH96)
  IMP + H2O = 5-formamido-1-(5-phospho-D-ribosyl)imidazole-4-carboxamide [RHEA:18445]
  (6R)-10-formyltetrahydrofolate + 5-amino-1-(5-phospho-beta-D-ribosyl)imidazole-4-carboxamide = 5-formamido-1-(5-phospho-D-ribosyl)imidazole-4-carboxamide + (6S)-5,6,7,8-tetrahydrofolate [RHEA:22192]

Sub-pathway: N(1)-(5-phospho-D-ribosyl)glycinamide from 5-phospho-alpha-D-ribose 1-diphosphate
Step 1 of 2: amidophosphoribosyltransferase (EC 2.4.2.14). Genes: TRIATDRAFT_317706 (G9NS14), TRIATDRAFT_295257 (G9P5E8)
  5-phospho-beta-D-ribosylamine + L-glutamate + diphosphate = 5-phospho-alpha-D-ribose 1-diphosphate + L-glutamine + H2O [RHEA:14905]

Not placed at a step:
Other members. Genes: TRIATDRAFT_298298 (G9NMG1)
